very long chain fatty acid biosynthesis II in Scytosiphon promiscuus
Subsystem of fwgem Scytosiphon promiscuus MALE, a genome-scale metabolic model of Scytosiphon promiscuus. It holds 16 reactions and 13 genes.

1. 3-oxo-arachidoyl-CoA synthase (RXN-13294)
   malonyl-CoA + stearoyl-CoA + H+ => 3-oxoicosanoyl-CoA + CO2 + CoA  (cytosol)
   Genes: (S_promiscuus_M_contig7_17073_1) or (S_promiscuus_M_contig19_4609_1) or (S_promiscuus_M_contig18_4300_1) or (S_promiscuus_M_contig36_11286_1) or (S_promiscuus_M_contig19_4657_1) or (S_promiscuus_M_contig36_11288_1) or (S_promiscuus_M_contig39_11841_1)

2. 3-oxo-arachidoyl-CoA reductase (RXN-13298)
   3-oxoicosanoyl-CoA + NADPH + H+ => NADP+ + (3R)-3-hydroxy-arachidoyl-CoA  (cytosol)
   Genes: S_promiscuus_M_contig5_14666_1

3. (3R)-3-hydroxyacyl-CoA hydro-lyase (RXN-13302)
   (3R)-3-hydroxy-arachidoyl-CoA => trans-arachido-2-enoyl-CoA + H2O  (cytosol)
   Genes: (S_promiscuus_M_contig9_18890_1) or (S_promiscuus_M_contig38_11619_1)

4. trans-arachidon-2-enoyl-CoA reductase (RXN-13306)
   trans-arachido-2-enoyl-CoA + NADPH + H+ => arachidoyl-CoA + NADP+  (cytosol)
   Genes: (S_promiscuus_M_contig49_14238_1) or (S_promiscuus_M_contig8_17863_1) or (S_promiscuus_M_contig3_9347_1)

5. 3-oxo-behenoyl-CoA synthase (RXN-13295)
   malonyl-CoA + arachidoyl-CoA + H+ => 3-oxobehenoyl-CoA + CO2 + CoA  (cytosol)
   Genes: (S_promiscuus_M_contig7_17073_1) or (S_promiscuus_M_contig19_4609_1) or (S_promiscuus_M_contig18_4300_1) or (S_promiscuus_M_contig19_4657_1) or (S_promiscuus_M_contig36_11286_1) or (S_promiscuus_M_contig36_11288_1) or (S_promiscuus_M_contig39_11841_1)

6. 3-oxo-behenoyl-CoA reductase (RXN-13299)
   3-oxobehenoyl-CoA + NADPH + H+ => (3R)-3-hydroxybehenoyl-CoA + NADP+  (cytosol)
   Genes: S_promiscuus_M_contig5_14666_1

7. (3R)-3-hydroxyacyl-CoA hydro-lyase (RXN-13303)
   (3R)-3-hydroxybehenoyl-CoA => trans-docos-2-enoyl-CoA + H2O  (cytosol)
   Genes: (S_promiscuus_M_contig38_11619_1) or (S_promiscuus_M_contig9_18890_1)

8. trans-docosan-2-enoyl-CoA reductase (RXN-13307)
   trans-docos-2-enoyl-CoA + NADPH + H+ => docosanoyl-CoA + NADP+  (cytosol)
   Genes: (S_promiscuus_M_contig49_14238_1) or (S_promiscuus_M_contig8_17863_1) or (S_promiscuus_M_contig3_9347_1)

9. 3-oxo-lignoceronyl-CoA synthase (RXN-13297)
   malonyl-CoA + docosanoyl-CoA + H+ => 3-oxolignoceroyl-CoA + CO2 + CoA  (cytosol)
   Genes: (S_promiscuus_M_contig7_17073_1) or (S_promiscuus_M_contig18_4300_1) or (S_promiscuus_M_contig19_4657_1) or (S_promiscuus_M_contig19_4609_1) or (S_promiscuus_M_contig36_11286_1) or (S_promiscuus_M_contig36_11288_1) or (S_promiscuus_M_contig39_11841_1)

10. 3-oxo-lignoceroyl-CoA reductase (RXN-13300)
   3-oxolignoceroyl-CoA + NADPH + H+ => (3R)-3-hydroxylignoceroyl-CoA + NADP+  (cytosol)
   Genes: S_promiscuus_M_contig5_14666_1

11. (3R)-3-hydroxyacyl-CoA hydro-lyase (RXN-13304)
   (3R)-3-hydroxylignoceroyl-CoA => H2O + trans-lignocer-2-enoyl-CoA  (cytosol)
   Genes: (S_promiscuus_M_contig38_11619_1) or (S_promiscuus_M_contig9_18890_1)

12. trans-lignocero-2-enoyl-CoA reductase (RXN-13308)
   trans-lignocer-2-enoyl-CoA + NADPH + H+ => lignoceroyl-CoA + NADP+  (cytosol)
   Genes: (S_promiscuus_M_contig49_14238_1) or (S_promiscuus_M_contig8_17863_1) or (S_promiscuus_M_contig3_9347_1)

13. 3-oxo-cerotoyl-CoA synthase (RXN-13296)
   malonyl-CoA + lignoceroyl-CoA + H+ => 3-oxocerotoyl-CoA + CO2 + CoA  (cytosol)
   Genes: (S_promiscuus_M_contig7_17073_1) or (S_promiscuus_M_contig19_4609_1) or (S_promiscuus_M_contig18_4300_1) or (S_promiscuus_M_contig36_11286_1) or (S_promiscuus_M_contig19_4657_1) or (S_promiscuus_M_contig36_11288_1) or (S_promiscuus_M_contig39_11841_1)

14. 3-oxo-cerotoyl-CoA reductase (RXN-13301)
   3-oxocerotoyl-CoA + NADPH + H+ => (3R)-3-hydroxycerotoyl-CoA + NADP+  (cytosol)
   Genes: S_promiscuus_M_contig5_14666_1

15. (3R)-3-hydroxyacyl-CoA hydro-lyase (RXN-13305)
   (3R)-3-hydroxycerotoyl-CoA => trans-cerot-2-enoyl-CoA + H2O  (cytosol)
   Genes: (S_promiscuus_M_contig38_11619_1) or (S_promiscuus_M_contig9_18890_1)

16. trans-cerot-2-enoyl-CoA reductase (RXN-13309)
   trans-cerot-2-enoyl-CoA + NADPH + H+ => cerotoyl-CoA + NADP+  (cytosol)
   Genes: (S_promiscuus_M_contig49_14238_1) or (S_promiscuus_M_contig8_17863_1) or (S_promiscuus_M_contig3_9347_1)

Genes: S_promiscuus_M_contig7_17073_1, S_promiscuus_M_contig19_4609_1, S_promiscuus_M_contig18_4300_1, S_promiscuus_M_contig36_11286_1, S_promiscuus_M_contig19_4657_1, S_promiscuus_M_contig36_11288_1, S_promiscuus_M_contig39_11841_1, S_promiscuus_M_contig5_14666_1, S_promiscuus_M_contig9_18890_1, S_promiscuus_M_contig38_11619_1, S_promiscuus_M_contig49_14238_1, S_promiscuus_M_contig8_17863_1, S_promiscuus_M_contig3_9347_1